Organism: Mus musculus (translated from human by orthology)
Evidence: text mining, prediction, high-throughput screens or automatic expansion of pathway diagrams; not curated as such by hand

Text-mined or predicted regulation:
Mapk8 acts on [this gene product] [NetworKIN; PMID 17570479]
Hif1a (Hypoxia-inducible factor 1-alpha) induces transcription of [this gene product] [ExTRI; PMID 18172309]
Transcription factors without a cited paper, each regulates transcription of [this gene product]: Adnp, Fli1, Zbtb7a [ReMap, DoRothEA confidence D]; Ctcf, Egr1, Fos, Spi1 [PAZAR, DoRothEA confidence D]

Target: Matk
Identifier: D3Z4T5